One subsystem of EMBL GEMs Salinibacter ruber DSM 13855 DSM 13855 M31, a genome-scale metabolic model of Salinibacter ruber DSM 13855 DSM 13855 M31: 4 reactions and 6 genes.
The model file names no subsystems; reactions are grouped by the subsystem or pathway that their identifiers have in BiGG, VMH, KEGG or MetaCyc, so a group may be only a fragment of its pathway.

reaction | equation | compartment | EC | gene rule | PMID
Deoxycytidine kinase | ATP + Deoxycytidine → ADP + DCMP + H+ | cytosol | 2.7.1.145, 2.7.1.213, 2.7.1.74 | YP_445389.1 | -
Deoxyinosine kinase | ATP + Deoxyinosine → ADP + DIMP | cytosol | - | YP_445088.1 | -
Phosphoribosylformylglycinamidine synthase | ATP + N2-Formyl-N1-(5-phospho-D-ribosyl)glycinamide + L-Glutamine + H2O → ADP + 2-(Formamido)-N1-(5-phospho-D-ribosyl)acetamidine + L-Glutamate + 2 H+ + Phosphate | cytosol | 6.3.5.3 | YP_444664.1 and YP_445095.1 and YP_446754.1 | -
Phosphoribosylaminoimidazole synthetase | ATP + 2-(Formamido)-N1-(5-phospho-D-ribosyl)acetamidine → ADP + 5-amino-1-(5-phospho-D-ribosyl)imidazole + H+ + Phosphate | cytosol | 6.3.3.1 | YP_445603.1 | -

Subsystem: Nucleotides and nucleic acids